One subsystem of AGORA2 Bacillus kwashiorkori SIT6, a genome-scale metabolic model of Bacillus kwashiorkori SIT6, version 2.01: 52 reactions and 20 genes.

- N-Acetyl-beta-D-mannosaminyl-1,4-N-acetyl-D- glucosaminyldiphosphoundecaprenol + 45 CDPglycerol <-> 45 CMP + 45 proton + Prenol-45n teichoic acid in the cytosol. CDP-glycerol polyglycerophosphate glycerophosphotransferase, encoded by BN1242_RS08160 and (BN1242_RS07965 or BN1242_RS04140 or BN1242_RS08165 or BN1242_RS04145 or BN1242_RS04155).
- 45 D-alanine + 45 ATP + Prenol-45n teichoic acid -> 45 AMP + 45 Water + 45 Diphosphate + Prenol-45n teichoic acid-alanine substituted in the cytosol. D-alanine-polyphosphoribitol ligase, no gene assigned.
- Peptidoglycan polymer (n-1 subunits) + Prenol-45n teichoic acid-alanine substituted <-> glycerol teichoic acid (n=45), linked, D-ala substituted + Undecaprenyl phosphate in the cytosol. Teichoic acid D-alanine substituted export, encoded by BN1242_RS07950 and BN1242_RS07955.
- UDP-N-acetyl-alpha-D-glucosamine(2-) + Undecaprenyl phosphate -> UMP + Undecaprenyl diphospho N-acetyl-glucosamine in the cytosol. UDP-N-acetylglucosamine:undecaprenylphosphate N-acetylglucosamine -1-phosphate transferase (EC 2.7.8.33), encoded by BN1242_RS08170.
- Water + 30 UDP-N-acetyl-D-galactosamine(2-) + 30 UDPglucose <-> minor teichoic acid (acetylgalactosamine glucose phosphate, n=30) + 30 UDP + 30 UMP in the cytosol. Minor teichoic acid synthesis (n=30), no gene assigned.
- 45 UDP-N-acetyl-D-galactosamine(2-) + 45 UDP-D-glucuronate <-> 45 proton + teichuronic acid (GlcA + GalNac, 45 repeating unit) + 45 UDP + 45 UMP in the cytosol. teichuronic acid n=45 unlinked GalNAc-GlcA repeated, encoded by unknown genes and BN1242_RS04235 and unknown genes.
- Undecaprenyl phosphate + UDP-N-acetylmuramoyl-L-alanyl-D-glutamyl-meso-2,6-diaminopimeloyl-D-alanyl-D-alanine -> Undecaprenyl-diphospho-N-acetylmuramoyl-L-alanyl-D-glutamyl-meso-2,6-diaminopimeloyl-D-alanyl-D-alanine + UMP in the cytosol. phospho-N-acetylmuramoyl-pentapeptide-transferase (meso-2,6-diaminopimelate) (EC 2.7.8.13), no gene assigned.
- UDP-N-acetyl-alpha-D-glucosamine(2-) + Undecaprenyl-diphospho-N-acetylmuramoyl-L-alanyl-D-glutamyl-meso-2,6-diaminopimeloyl-D-alanyl-D-alanine -> proton + Undecaprenyl-diphospho-N-acetylmuramoyl-(N-acetylglucosamine)-L-ala-D-glu-meso-2,6-diaminopimeloyl-D-ala-D-ala + UDP in the cytosol. UDP-N-acetylglucosamine-N-acetylmuramyl-(pentapeptide)pyrophosphoryl-undecaprenol N-acetylglucosamine transferase (EC 2.4.1.227), no gene assigned.
- Peptidoglycan polymer (n-1 subunits) + proton + Undecaprenyl-diphospho-N-acetylmuramoyl-(N-acetylglucosamine)-L-ala-D-glu-meso-2,6-diaminopimeloyl-D-ala-D-ala -> Peptidoglycan polymer (n subunits) + Carbon dioxide + Undecaprenyl diphosphate in the cytosol. Peptidoglycan subunit synthesis, encoded by BN1242_RS12175 or BN1242_RS09570 or BN1242_RS03660.
- Water + Undecaprenyl diphosphate -> proton + hydrogenphosphate + Undecaprenyl phosphate in the cytosol. undecaprenyl-diphosphatase (EC 3.6.1.27), encoded by BN1242_RS07590.
- Peptidoglycan polymer (n-1 subunits) + Prenol-45n teichoic acid-glucose substituted <-> glycerol teichoic acid (n=45), linked, glucose substituted + Undecaprenyl phosphate in the cytosol. Teichoic acid glucose substituted export, encoded by BN1242_RS07955 and BN1242_RS07950.
- Peptidoglycan polymer (n-1 subunits) + Prenol-45n teichoic acid <-> glycerol teichoic acid (n=45), linked, unsubstituted + Undecaprenyl phosphate in the cytosol. Teichoic acid unsubstituted export, encoded by BN1242_RS07950 and BN1242_RS07955.
- Prenol-45n teichoic acid + 45 UDPglucose <-> 45 proton + Prenol-45n teichoic acid-glucose substituted + 45 UDP in the cytosol. Polyglycerol-phosphate alpha-glucosyltransferase, no gene assigned.
- Acetyl-CoA + D-Glucosamine 1-phosphate -> N-Acetyl-D-glucosamine 1-phosphate + Coenzyme A + proton in the cytosol. glucosamine-1-phosphate N-acetyltransferase (EC 2.3.1.157), encoded by BN1242_RS00920 and BN1242_RS00920.
- Glycerol 3-phosphate + fa6coa,Iso-C16:0 CoA Isohexadecanoyl-CoA <-> 1-hexadecanoyl-sn-glycerol 3-phosphate + Coenzyme A in the cytosol. Hexadecanoyl(palmitoyl)-glycerol-3-phosphate O-acyltransferase, encoded by unknown gene and BN1242_RS01260.
- 1,2-Diisoheptadecanoyl-sn-glycerol + UDPglucose <-> proton + Monoglucosyl-1,2 diisoheptadecanoylglycerol + UDP in the cytosol. isoheptadecanoyl-UDP-glucosyltransferase (monoglucosyl), no gene assigned.
- Monoglucosyl-1,2 diisoheptadecanoylglycerol + UDPglucose <-> Diglucosyl-1,2 diisoheptadecanoylglycerol + proton + UDP in the cytosol. isoheptadecanoyl-UDP-glucosyltransferase (diglucosyl), no gene assigned.
- 24 CDPglycerol + Diglucosyl-1,2 diisoheptadecanoylglycerol <-> 24 CMP + 24 proton + Isoheptadecanoyllipoteichoic acid (n=24), linked, unsubstituted in the cytosol. isoheptadecanoyl-lipoteichoic acid synthesis (n=24), linked, unsubstituted (EC 2.7.8.12), encoded by BN1242_RS04145 or BN1242_RS08165 or BN1242_RS04155 or BN1242_RS04140 or BN1242_RS07965.
- Isoheptadecanoyllipoteichoic acid (n=24), linked, unsubstituted + 24 UDPglucose <-> 24 proton + Isoheptadecanoyllipoteichoic acid (n=24), linked, glucose substituted + 24 UDP in the cytosol. Isoheptadecanoyl-lipoteichoic acid synthesis n=24 linked glucose substituted, no gene assigned.
- 24 D-alanine + 24 ATP + Isoheptadecanoyllipoteichoic acid (n=24), linked, unsubstituted -> 24 AMP + 24 Water + Isoheptadecanoyllipoteichoic acid (n=24), linked, D-alanine substituted + 24 Diphosphate in the cytosol. Isoheptadecanoyl-lipoteichoic acid synthesis n=24 unlinked D-alanine substituted, no gene assigned.
- Isoheptadecanoyllipoteichoic acid (n=24), linked, unsubstituted + 24 UDP-N-acetyl-alpha-D-glucosamine(2-) <-> 24 proton + Isoheptadecanoyllipoteichoic acid (n=24), linked, N-acetyl-D-glucosamine + 24 UDP in the cytosol. isoheptadecanoyl-lipoteichoic acid synthesis (n=24), linked, N-acetylglucosamine substituted (EC 2.7.8.-), encoded by BN1242_RS08170.
- D-Glucosamine 1-phosphate <-> D-Glucosamine 6-phosphate in the cytosol. phosphoglucosamine mutase (EC 5.4.2.10), encoded by BN1242_RS06950.
- Glycerol 3-phosphate + Stearoyl-CoA (n-C18:0CoA) -> 1-octadecanoyl-sn-glycerol 3-phosphate + Coenzyme A in the cytosol. Stearoyl-glycerol-3-phosphate O-acyltransferase, encoded by unknown gene and BN1242_RS01260.
- 1,2-Diacyl-sn-glycerol (dioctadecanoyl, n-C18:0) + UDPglucose -> proton + Monoglucosyl-1,2 distearoylglycerol + UDP in the cytosol. Stearoyl-UDP-glucosyltransferase monoglucosyl, no gene assigned.
- Monoglucosyl-1,2 distearoylglycerol + UDPglucose -> Diglucosyl-1,2 distearoylglycerol + proton + UDP in the cytosol. Stearoyl-UDP-glucosyltransferase diglucosyl, no gene assigned.
- 24 CDPglycerol + Diglucosyl-1,2 distearoylglycerol <-> 24 CMP + 24 proton + Stearoyllipoteichoic acid (n=24), linked, unsubstituted in the cytosol. stearoyl-lipoteichoic acid synthesis (n=24), linked, unsubstituted (EC 2.7.8.12), encoded by BN1242_RS07965 or BN1242_RS04140 or BN1242_RS04155 or BN1242_RS08165 or BN1242_RS04145.
- Stearoyllipoteichoic acid (n=24), linked, unsubstituted + 24 UDPglucose <-> 24 proton + Stearoyllipoteichoic acid (n=24), linked, glucose substituted + 24 UDP in the cytosol. Stearoyl-lipoteichoic acsd synthesis n=24 linked glucose substituted, no gene assigned.
- 24 D-alanine + 24 ATP + Stearoyllipoteichoic acid (n=24), linked, unsubstituted -> 24 AMP + 24 Water + 24 Diphosphate + Stearoyllipoteichoic acid (n=24), linked, D-alanine substituted in the cytosol. Stearoyl-lipoteichoic acid synthesis n=24 unlinked D-alanine substituted, no gene assigned.
- Stearoyllipoteichoic acid (n=24), linked, unsubstituted + 24 UDP-N-acetyl-alpha-D-glucosamine(2-) <-> 24 proton + Stearoyllipoteichoic acid (n=24), linked, N-acetyl-D-glucosamine + 24 UDP in the cytosol. stearoyl-lipoteichoic acid synthesis (n=24), linked, N-acetylglucosamine substituted (EC 2.7.8.-), encoded by BN1242_RS08170.
- Glycerol 3-phosphate + Tetradecanoyl-CoA (n-C14:0CoA) <-> 1-tetradecanoyl-sn-glycerol 3-phosphate + Coenzyme A in the cytosol. Tetradecanoyl-CoA(myristoyl)-glycerol-3-phosphate O-acyltransferase, encoded by unknown gene and BN1242_RS01260.
- 24 CDPglycerol + Diglucosyl-1,2 dimyristoylglycerol <-> 24 CMP + 24 proton + Myristoyllipoteichoic acid (n=24), linked, unsubstituted in the cytosol. myristoyl-lipoteichoic acid synthesis (n=24), linked, unsubstituted (EC 2.7.8.12), encoded by BN1242_RS07965 or BN1242_RS04140 or BN1242_RS04155 or BN1242_RS08165 or BN1242_RS04145.
- Myristoyllipoteichoic acid (n=24), linked, unsubstituted + 24 UDP-N-acetyl-alpha-D-glucosamine(2-) <-> 24 proton + Myristoyllipoteichoic acid (n=24), linked, N-acetyl-D-glucosamine + 24 UDP in the cytosol. myristoyl-lipoteichoic acid synthesis (n=24), linked, N-acetylglucosamine substituted (EC 2.7.8.-), encoded by BN1242_RS08170.
- 24 CDPglycerol + Diglucosyl-1,2 dipalmitoylglycerol <-> 24 CMP + 24 proton + Palmitoyllipoteichoic acid (n=24), linked, unsubstituted in the cytosol. palmitoyl-lipoteichoic acid synthesis (n=24), linked, unsubstituted (EC 2.7.8.12), encoded by BN1242_RS07965 or BN1242_RS04140 or BN1242_RS08165 or BN1242_RS04145 or BN1242_RS04155.
- Palmitoyllipoteichoic acid (n=24), linked, unsubstituted + 24 UDP-N-acetyl-alpha-D-glucosamine(2-) <-> 24 proton + Palmitoyllipoteichoic acid (n=24), linked, N-acetyl-D-glucosamine + 24 UDP in the cytosol. palmitoyl-lipoteichoic acid synthesis (n=24), linked, N-acetylglucosamine substituted (EC 2.7.8.-), encoded by BN1242_RS08170.
- 24 CDPglycerol + Diglucosyl-1,2 dianteisopentadecanoylglycerol <-> Anteisopentadecanoyllipoteichoic acid (n=24), linked, unsubstituted + 24 CMP + 24 proton in the cytosol. anteisopentadecanoyl-lipoteichoic acid synthesis (n=24), linked, unsubstituted (EC 2.7.8.12), encoded by BN1242_RS08165 or BN1242_RS04145 or BN1242_RS04155 or BN1242_RS07965 or BN1242_RS04140.
- Anteisopentadecanoyllipoteichoic acid (n=24), linked, unsubstituted + 24 UDP-N-acetyl-alpha-D-glucosamine(2-) <-> Anteisopentadecanoyllipoteichoic acid (n=24), linked, N-acetyl-D-glucosamine + 24 proton + 24 UDP in the cytosol. anteisopentadecanoyl-lipoteichoic acid synthesis (n=24), linked, N-acetylglucosamine substituted (EC 2.7.8.-), encoded by BN1242_RS08170.
- 24 CDPglycerol + Diglucosyl-1,2 dianteisoheptadecanoylglycerol <-> Anteisoheptadecanoyllipoteichoic acid (n=24), linked, unsubstituted + 24 CMP + 24 proton in the cytosol. anteisoheptadecanoyl-lipoteichoic acid synthesis (n=24), linked, unsubstituted (EC 2.7.8.12), encoded by BN1242_RS04140 or BN1242_RS07965 or BN1242_RS04155 or BN1242_RS04145 or BN1242_RS08165.
- Anteisoheptadecanoyllipoteichoic acid (n=24), linked, unsubstituted + 24 UDPglucose <-> Anteisoheptadecanoyllipoteichoic acid (n=24), linked, glucose substituted + 24 proton + 24 UDP in the cytosol. Anteisoheptadecanoyl-lipoteichoic acid synthesis n=24 linked glucose substituted, no gene assigned.
- Anteisoheptadecanoyllipoteichoic acid (n=24), linked, unsubstituted + 24 D-alanine + 24 ATP -> Anteisoheptadecanoyllipoteichoic acid (n=24), linked, D-alanine substituted + 24 AMP + 24 Water + 24 Diphosphate in the cytosol. Anteisoheptadecanoyl-lipoteichoic acid synthesis n=24 unlinked D-alanine substituted, no gene assigned.
- Anteisoheptadecanoyllipoteichoic acid (n=24), linked, unsubstituted + 24 UDP-N-acetyl-alpha-D-glucosamine(2-) <-> Anteisoheptadecanoyllipoteichoic acid (n=24), linked, N-acetyl-D-glucosamine + 24 proton + 24 UDP in the cytosol. anteisoheptadecanoyl-lipoteichoic acid synthesis (n=24), linked, N-acetylglucosamine substituted (EC 2.7.8.-), encoded by BN1242_RS08170.
- 24 CDPglycerol + Diglucosyl-1,2 diisotetradecanoylglycerol <-> 24 CMP + 24 proton + Isotetradecanoyllipoteichoic acid (n=24), linked, unsubstituted in the cytosol. isotetradecanoyl-lipoteichoic acid synthesis (n=24), linked, unsubstituted (EC 2.7.8.12), encoded by BN1242_RS07965 or BN1242_RS04140 or BN1242_RS04155 or BN1242_RS08165 or BN1242_RS04145.
- Isotetradecanoyllipoteichoic acid (n=24), linked, unsubstituted + 24 UDP-N-acetyl-alpha-D-glucosamine(2-) <-> 24 proton + Isotetradecanoyllipoteichoic acid (n=24), linked, N-acetyl-D-glucosamine + 24 UDP in the cytosol. isotetradecanoyl-lipoteichoic acid synthesis (n=24), linked, N-acetylglucosamine substituted (EC 2.7.8.-), encoded by BN1242_RS08170.
- 24 CDPglycerol + Diglucosyl-1,2 diisopentadecanoylglycerol <-> 24 CMP + 24 proton + Isopentadecanoyllipoteichoic acid (n=24), linked, unsubstituted in the cytosol. isopentadecanoyl-lipoteichoic acid synthesis (n=24), linked, unsubstituted (EC 2.7.8.12), encoded by BN1242_RS04140 or BN1242_RS07965 or BN1242_RS04155 or BN1242_RS04145 or BN1242_RS08165.
- Isopentadecanoyllipoteichoic acid (n=24), linked, unsubstituted + 24 UDP-N-acetyl-alpha-D-glucosamine(2-) <-> 24 proton + Isopentadecanoyllipoteichoic acid (n=24), linked, N-acetyl-D-glucosamine + 24 UDP in the cytosol. isopentadecanoyl-lipoteichoic acid synthesis (n=24), linked, N-acetylglucosamine substituted (EC 2.7.8.-), encoded by BN1242_RS08170.
- 24 CDPglycerol + Diglucosyl-1,2 diisohexadecanoylglycerol <-> 24 CMP + 24 proton + Isohexadecanoyllipoteichoic acid (n=24), linked, unsubstituted in the cytosol. isohexadecanoyl-lipoteichoic acid synthesis (n=24), linked, unsubstituted (EC 2.7.8.12), encoded by BN1242_RS04140 or BN1242_RS07965 or BN1242_RS04145 or BN1242_RS08165 or BN1242_RS04155.
- Isohexadecanoyllipoteichoic acid (n=24), linked, unsubstituted + 24 UDP-N-acetyl-alpha-D-glucosamine(2-) <-> 24 proton + Isohexadecanoyllipoteichoic acid (n=24), linked, N-acetyl-D-glucosamine + 24 UDP in the cytosol. isohexadecanoyl-lipoteichoic acid synthesis (n=24), linked, N-acetylglucosamine substituted (EC 2.7.8.-), encoded by BN1242_RS08170.
- proton + Nicotinamide adenine dinucleotide phosphate - reduced + UDP-N-acetyl-3-O-(1-carboxyvinyl)-D-glucosamine -> Nicotinamide adenine dinucleotide phosphate + UDP-N-acetylmuramate in the cytosol. UDP-N-acetylenolpyruvoylglucosamine reductase (EC 1.1.1.158), encoded by BN1242_RS07880.
- L-alanine + ATP + UDP-N-acetylmuramate -> ADP + proton + hydrogenphosphate + UDP-N-acetylmuramoyl-L-alanine in the cytosol. UDP-N-acetylmuramoyl-L-alanine synthetase (EC 6.3.2.8), encoded by BN1242_RS09505.
- ATP + D-Glutamate + UDP-N-acetylmuramoyl-L-alanine -> ADP + proton + hydrogenphosphate + UDP-N-acetylmuramoyl-L-alanyl-D-glutamate in the cytosol. UDP-N-acetylmuramoyl-L-alanyl-D-glutamate synthetase (EC 6.3.2.9), no gene assigned.
- meso-2,6-Diaminoheptanedioate + ATP + UDP-N-acetylmuramoyl-L-alanyl-D-glutamate -> ADP + proton + hydrogenphosphate + UDP-N-acetylmuramoyl-L-alanyl-D-gamma-glutamyl-meso-2,6-diaminopimelate in the cytosol. UDP-N-acetylmuramoyl-L-alanyl-D-glutamyl-meso-2,6-diaminopimelate synthetase (EC 6.3.2.13), encoded by BN1242_RS03300.
- D-Alanyl-D-alanine + ATP + UDP-N-acetylmuramoyl-L-alanyl-D-gamma-glutamyl-meso-2,6-diaminopimelate -> ADP + proton + hydrogenphosphate + UDP-N-acetylmuramoyl-L-alanyl-D-glutamyl-meso-2,6-diaminopimeloyl-D-alanyl-D-alanine in the cytosol. UDP-N-acetylmuramoyl-L-alanyl-D-glutamyl-meso-2,6-diaminopimeloyl-D-alanyl-D-alanine synthetase (EC 6.3.2.15), no gene assigned.
- Farnesyl diphosphate + 8 Isopentenyl diphosphate -> 8 Diphosphate + Undecaprenyl diphosphate in the cytosol. Undecaprenyl diphosphate synthase (EC 2.5.1.31), no gene assigned.

Genes: BN1242_RS08170, BN1242_RS08160, BN1242_RS07965, BN1242_RS04140, BN1242_RS08165, BN1242_RS04145, BN1242_RS04155, BN1242_RS00920, BN1242_RS01260, BN1242_RS12175, BN1242_RS09570, BN1242_RS03660, BN1242_RS06950, BN1242_RS07950, BN1242_RS07955, BN1242_RS04235, BN1242_RS03300, BN1242_RS09505, BN1242_RS07880, BN1242_RS07590

Subsystem: Cell wall biosynthesis